A KEGG organism pathway
Organism: Okeanomitos corallinicola (Prokaryotes > Bacteria > Cyanobacteriota > Okeanomitos)
Projected from a reference pathway through KEGG orthologs, so not all of it need apply to this organism.
Only part of this genome's gene assignments is listed here.

Reactions:
  Urea => CO2. Urea + H2O <=> CO2 + 2 Ammonia (R00131, EC 3.5.1.5). Catalysed by urease subunit alpha: ureC (WJM97_05700); urease subunit gamma: ureA (WJM97_05715).
  Urea => HCO3-. Urea + 2 H2O <=> HCO3- + 2 Ammonia (R13420, EC 3.5.1.5). Catalysed by urease subunit alpha: ureC; urease subunit gamma: ureA.

This pathway is Atrazine degradation - Okeanomitos corallinicola.
KEGG pathway ocf00791
Class: Metabolism > Xenobiotics biodegradation and metabolism
